# ATP-dependent chromatin remodeling - Vespa crabro (European hornet)
KEGG pathway vcrb03082
Organism: Vespa crabro (European hornet) (Eukaryotes > Animals > Insects > Hymenoptera)
Projected from a reference pathway through KEGG orthologs, so not all of it need apply to this organism.
Class: Genetic Information Processing > Chromosome

Genes
  Iswi (124431015): chromatin-remodeling complex ATPase chain Iswi-like isoform X1 [K11654; EC 5.6.2.-]
  Acf (124427678): bromodomain adjacent to zinc finger domain protein 1A isoform X1 [K11655]
  124424310: bromodomain adjacent to zinc finger domain protein 2B-like isoform X1 [K26167]
  Chrac-16 (124424739): chromatin accessibility complex 16kD protein [K11656]
  Chrac-14 (124425183): DNA polymerase epsilon subunit 3 [K02326; EC 2.7.7.7]
  124425113: uncharacterized protein LOC124425113 isoform X1 [K11657]
  E(bx) (124432998): nucleosome-remodeling factor subunit NURF301 isoform X1 [K11728]
  Caf1-55 (124432986): chromatin assembly factor 1 p55 subunit isoform X1 [K10752]
  124431474: chromatin complexes subunit BAP18 isoform X1 [K23406]
  Nurf-38 (124429582): inorganic pyrophosphatase [K11726; EC 3.6.1.1]
  124424513: mucin-12-like isoform X1 [K25830]
  Mi-2 (124424383): chromodomain-helicase-DNA-binding protein Mi-2 homolog isoform X1 [K11643; EC 5.6.2.-]
  HDAC1 (124430160): histone deacetylase HDAC1 [K06067; EC 3.5.1.98]
  MBD-like (124421588): methyl-CpG-binding domain protein 3 isoform X1 [K11590]
  MTA1-like (124431806): metastasis-associated protein MTA3 isoform X1 [K11660]
  simj (124425654): transcriptional repressor p66-beta-like isoform X1 [K23194]
  brm (124426957): ATP-dependent helicase brm isoform X1 [K11647; EC 5.6.2.-]
  Snr1 (124431329): SWI/SNF-related matrix-associated actin-dependent regulator of chromatin subfamily [K11648]
  mor (124431218): SWI/SNF complex subunit SMARCC2 isoform X1 [K11649]
  Bap60 (124430429): brahma-associated protein of 60 kDa isoform X1 [K11650]
  Bap111 (124431641): extensin [K11651]
  Arp1 (124422808): actin-5C [K05692]
  124428706: actin, clone 205 isoform X1 [K05692]
  124428707: actin, clone 205-like [K05692]
  Bap55 (124421966): actin-like protein 6B [K11652]
  124431504: actin-like protein 6B [K11652]
  BCL7-like (124432993): B-cell CLL/lymphoma 7 protein family member [K25605]
  osa (124426135): trithorax group protein osa isoform X1 [K11653]
  d4 (124427133): zinc finger protein DPF3-like isoform X1 [K13196]
  Bap170 (124422941): AT-rich interactive domain-containing protein 2 isoform X1 [K11765]
  polybromo (124430504): protein polybromo-1 isoform X1 [K11757]
  Brd7-9 (124426065): bromodomain-containing protein 7 isoform X1 [K11723]
  Ino80 (124422543): chromatin-remodeling ATPase INO80 isoform X1 [K11665; EC 5.6.2.-]
  124430042: INO80 complex subunit [K11666]
  l(3)L1231 (124430976): INO80 complex subunit [K11668]
  124422986: INO80 complex subunit E [K11669]
  NFRKB (124422911): nuclear factor related to kappa-B-binding protein-like isoform X1 [K11671]
  Rcd5 (124426944): microspherule protein 1 isoform X1 [K11674]
  Uch-L5 (124429864): ubiquitin carboxyl-terminal hydrolase isozyme L5 [K05610; EC 3.4.19.12]
  pont (124430672): ruvB-like 1 [K04499; EC 5.6.2.4]
  rept (124424391): ruvB-like 2 [K11338; EC 5.6.2.3]
  Arp5 (124429762): actin-related protein 5 [K11672]
  Arp8 (124428248): actin-related protein 8 isoform X1 [K11673]
  124432749: transcriptional repressor protein YY1-like [K09201]
  124422810: non-histone protein 10 [K11680]
  dom (124429542): helicase domino isoform X1 [K11661; EC 5.6.2.-]
  DMAP1 (124428176): DNA methyltransferase 1-associated protein 1 [K11324]
  Gas41 (124423351): YEATS domain-containing protein 4 [K11341]
  YL-1 (124426823): vacuolar protein sorting-associated protein 72 homolog [K11664]
  124422368: histone H2A-like [K11251]
  124425476: histone H2A-like [K11251]
  124425558: histone H2A-like [K11251]
  124425584: histone H2A-like [K11251]
  124425585: histone H2A-like [K11251]
  124425586: histone H2A-like [K11251]
  124425587: histone H2A-like [K11251]
  124428258: histone H2A [K11251]
  His2Av (124428833): histone H2A.V isoform X1 [K11251]
  124432912: histone H2A [K11251]
  Arp6 (124421693): actin-related protein 6 [K11662]
  124424986: zinc finger HIT domain-containing protein 1 [K11663]
  Nipped-A (124433017): transformation/transcription domain-associated protein isoform X1 [K08874]
  MRG15 (124428694): mortality factor 4-like protein 1 isoform X1 [K11339]
  MrgBP (124424939): MRG/MORF4L-binding protein [K11343]
  Brd8 (124431698): bromodomain-containing protein 8 [K11321]
  Ing3 (124423956): inhibitor of growth protein 3 isoform X1 [K11319]
  E(Pc) (124433232): enhancer of polycomb homolog 1 [K11322]
  Eaf6 (124432050): chromatin modification-related protein MEAF6 [K11344]
  Tip60 (124430728): histone acetyltransferase Tip60 isoform X1 [K11304; EC 2.3.1.48]
  124430729: histone acetyltransferase Tip60-like [K11304; EC 2.3.1.48]
